Biotin biosynthesis in Desulfoglaeba alkanexedens ALDC

Class: Cofactor biosynthesis. Proteins placed by automatic annotation (unreviewed entries).

Sub-pathway: biotin from 7,8-diaminononanoate
Step 1 of 2: dethiobiotin synthase (EC 6.3.3.3). Genes: bioD (FDQ92_09000, A0A4P8L3E4)
  (7R,8S)-7,8-diammoniononanoate + CO2 + ATP = (4R,5S)-dethiobiotin + ADP + phosphate + 3 H(+) [RHEA:15805]
  (7R,8S)-8-amino-7-(carboxyamino)nonanoate + ATP = (4R,5S)-dethiobiotin + ADP + phosphate + H(+) [RHEA:63684]
Step 2 of 2: biotin synthase (EC 2.8.1.6). Genes: bioB (FDQ92_00175, A0A4P8KZ06)
  (4R,5S)-dethiobiotin + (sulfur carrier)-SH + 2 reduced [2Fe-2S]-[ferredoxin] + 2 S-adenosyl-L-methionine = (sulfur carrier)-H + biotin + 2 5'-deoxyadenosine + 2 L-methionine + 2 oxidized [2Fe-2S]-[ferredoxin] [RHEA:22060]
